Organism: Oceanidesulfovibrio indonesiensis. Proteins placed by automatic annotation (unreviewed entries).

Sub-pathway: D-alanine from L-alanine
Step 1 of 1: alanine racemase (EC 5.1.1.1). Genes: alr (DPQ33_05380, A0A7M3MI09)
  L-alanine = D-alanine [RHEA:20249]

Pathway: D-alanine biosynthesis (amino-acid biosynthesis) in Oceanidesulfovibrio indonesiensis.
